Ligand: CDH6
Organism: Gallus gallus
Protein name: Cadherin-6

Receptors in cell-cell communication lists:
1. CDH10 (Cadherin-10): listed by ConnectomeDB2025; inferred from the human pair; PMID 29742438
2. CDH6 (Cadherin-6): listed by ConnectomeDB2025; inferred from the human pair; PMID 29742438
3. CDH9: listed by ConnectomeDB2025; inferred from the human pair; PMID 29742438